A KEGG organism pathway
Organism: Planococcus halotolerans (Prokaryotes > Bacteria > Bacilli > Planococcus)
Derived from the reference map by orthology, which does not show that the pathway is active here.
Only part of this genome's gene assignments is listed here.

Genes
- secA (DNR44_008940): preprotein translocase subunit SecA [K03070; EC 7.4.2.8]
- secE (DNR44_003125): preprotein translocase subunit SecE [K03073]
- secG (DNR44_015065): preprotein translocase subunit SecG [K03075]
- secY (DNR44_002905): preprotein translocase subunit SecY [K03076]
- DNR44_010445: signal recognition particle protein [K03106; EC 3.6.5.4]
- ftsY (DNR44_010435): signal recognition particle-docking protein FtsY [K03110]
- tatA (DNR44_000620): twin-arginine translocase TatA/TatE family subunit [K03116]
- tatC (DNR44_000615): twin-arginine translocase subunit TatC [K03118]
- yajC (DNR44_013400): preprotein translocase subunit YajC [K03210]
- yidC (DNR44_000900): membrane protein insertase YidC [K03217]
- yidC (DNR44_003675): membrane protein insertase YidC [K03217]
- secDF (DNR44_013390): protein translocase subunit SecDF [K12257]

The pathway described above: Bacterial secretion system - Planococcus halotolerans
KEGG pathway play03070
Class: Environmental Information Processing > Membrane transport
